A KEGG organism pathway
Organism: Lacticaseibacillus pabuli (Prokaryotes > Bacteria > Bacilli > Lacticaseibacillus)
Genes are placed on KEGG's reference pathway by orthology. The organism may not use every step.
Only part of this genome's gene assignments is listed here.

[Reactions]
- Acetyl-CoA => Malonyl-CoA. ATP + Acetyl-CoA + HCO3- <=> ADP + Orthophosphate + Malonyl-CoA (R00742, EC 6.4.1.2). Catalysed by acetyl-CoA carboxylase carboxyl transferase subunit alpha: accA (PQ472_08245).
- Acetoacetyl-CoA => Acetyl-CoA. 2 Acetyl-CoA <=> CoA + Acetoacetyl-CoA (R00238, EC 2.3.1.9). Catalysed by acetyl-CoA C-acetyltransferase: PQ472_04440.
- 10-Formyltetrahydrofolate => 5,10-Methenyltetrahydrofolate. 5,10-Methenyltetrahydrofolate + H2O <=> 10-Formyltetrahydrofolate + H+ (R01655, EC 3.5.4.9). Catalysed by methylenetetrahydrofolate dehydrogenase (NADP+) / methenyltetrahydrofolate cyclohydrolase: folD (PQ472_03825).
- 5,10-Methenyltetrahydrofolate => 5,10-Methylenetetrahydrofolate. 5,10-Methylenetetrahydrofolate + NADP+ <=> 5,10-Methenyltetrahydrofolate + NADPH (R01220, EC 1.5.1.5). Catalysed by methylenetetrahydrofolate dehydrogenase (NADP+) / methenyltetrahydrofolate cyclohydrolase: folD.
- 5,10-Methylenetetrahydrofolate => 5-Methyltetrahydrofolate. 5-Methyltetrahydrofolate + NAD+ <=> 5,10-Methylenetetrahydrofolate + NADH + H+ (R07168, EC 1.5.1.54). Catalysed by methylenetetrahydrofolate reductase (NADH): metF (PQ472_10575).
- Acetyl-CoA <=> Acetyl phosphate. Acetyl-CoA + Orthophosphate <=> CoA + Acetyl phosphate (R00230, EC 2.3.1.8). Catalysed by phosphate acetyltransferase: pta (PQ472_08430).

This pathway is Carbon fixation pathways in prokaryotes - Lacticaseibacillus pabuli.
KEGG pathway lpab00720
Class: Metabolism > Energy metabolism

[Modules complete in this genome]
- Phosphate acetyltransferase-acetate kinase pathway, acetyl-CoA => acetate (M00579)
